Organism: Trochodendron aralioides
Source: MapMan bin assignment (PLAZA 5.0)

Genes assigned to this bin (27):
TAR629G1271, TAR369G0953, TAR624G0977, TAR627G1029, TAR624G0883, TAR369G0731, TAR633G2704, TAR633G2778, TAR369G0730, TAR369G0903, TAR369G0032, TAR633G1504, TAR369G0353, TAR625G0646, TAR626G1876, TAR623G0371, TAR369G0088, TAR369G0387, TAR623G1680, TAR622G1289, TAR629G2455, TAR626G0230, TAR624G1411, TAR383G0915, TAR626G1851,
TAR623G1166, TAR369G0969

MapMan bin: Cell wall organisation > cell wall proteins > hydroxyproline-rich glycoprotein activities > arabinogalactan-protein activities > Fasciclin-type arabinogalactan protein (FLA)
Identifier: 21.4.1.1.3
Parent bin: Cell wall organisation > cell wall proteins > hydroxyproline-rich glycoprotein activities > arabinogalactan-protein activities
